A KEGG organism pathway
Organism: Vreelandella olivaria (Prokaryotes > Bacteria > other Gammaproteobacteria > Vreelandella)
The steps and any description are KEGG's general ones. This genome's genes are matched to them by orthology.

Reactions:
3-Oxo-OPC8-CoA => OPC6-CoA. OPC6-CoA + Acetyl-CoA <=> CoA + 3-Oxo-OPC8-CoA (R07891, EC 2.3.1.16). Catalysed by acetyl-CoA acyltransferase: HORIV_42710.
3-Oxo-OPC6-CoA => OPC4-CoA. OPC4-CoA + Acetyl-CoA <=> CoA + 3-Oxo-OPC6-CoA (R07895, EC 2.3.1.16). Catalysed by acetyl-CoA acyltransferase: HORIV_42710.
3-Oxo-OPC4-CoA => (+)-7-Isojasmonic acid CoA. (+)-7-Isojasmonic acid CoA + Acetyl-CoA <=> CoA + 3-Oxo-OPC4-CoA (R07899, EC 2.3.1.16). Catalysed by acetyl-CoA acyltransferase: HORIV_42710.
Phosphatidylcholine => (9Z,12Z,15Z)-Octadecatrienoic acid. Phosphatidylcholine + H2O <=> 1-Acyl-sn-glycero-3-phosphocholine + (9Z,12Z,15Z)-Octadecatrienoic acid (R07859, EC 3.1.1.4). Catalysed by phospholipase A1/A2: HORIV_44690.
Phosphatidylcholine => (9Z,12Z,15Z)-Octadecatrienoic acid. Phosphatidylcholine + H2O <=> 2-Acyl-sn-glycero-3-phosphocholine + (9Z,12Z,15Z)-Octadecatrienoic acid (R07860, EC 3.1.1.32). Catalysed by phospholipase A1/A2: HORIV_44690.

This pathway is alpha-Linolenic acid metabolism - Vreelandella olivaria.
KEGG pathway hol00592
Class: Metabolism > Lipid metabolism
